# One carbon pool by folate - Chelativorans sp. AA-79
KEGG pathway chea00670
Organism: Chelativorans sp. AA-79 (Prokaryotes > Bacteria > Alphaproteobacteria > Chelativorans)
Genes are placed on KEGG's reference pathway by orthology. The organism may not use every step.
Class: Metabolism > Metabolism of cofactors and vitamins

C1-unit interconversion, prokaryotes (module M00140, complete in this genome)
Step 1: Tetrahydrofolate <=> 5,10-Methylenetetrahydrofolate. 5,10-Methylenetetrahydrofolate + Glycine + H2O <=> Tetrahydrofolate + L-Serine (R00945, EC 2.1.2.1). Catalysed by glycine hydroxymethyltransferase: PVE73_15195.
Step 2: 5,10-Methylenetetrahydrofolate <=> 5,10-Methenyltetrahydrofolate. 5,10-Methylenetetrahydrofolate + NADP+ <=> 5,10-Methenyltetrahydrofolate + NADPH (R01220, EC 1.5.1.5). Catalysed by methylenetetrahydrofolate dehydrogenase (NADP+) / methenyltetrahydrofolate cyclohydrolase: folD (PVE73_22650).
Step 3: 5,10-Methenyltetrahydrofolate <=> 10-Formyltetrahydrofolate. 5,10-Methenyltetrahydrofolate + H2O <=> 10-Formyltetrahydrofolate + H+ (R01655, EC 3.5.4.9). Catalysed by methylenetetrahydrofolate dehydrogenase (NADP+) / methenyltetrahydrofolate cyclohydrolase: folD.
Step 4: 10-Formyltetrahydrofolate <=> Tetrahydrofolate. Tetrahydrofolate + Formate + ATP <=> ADP + Orthophosphate + 10-Formyltetrahydrofolate (R00943, EC 6.3.4.3). Catalysed by formate--tetrahydrofolate ligase: PVE73_17870.

Further reactions
* 5-Methyltetrahydrofolate <=> Tetrahydrofolate. 5-Methyltetrahydrofolate + L-Homocysteine <=> Tetrahydrofolate + L-Methionine (R00946, EC 2.1.1.13). Catalysed by 5-methyltetrahydrofolate--homocysteine methyltransferase: PVE73_11090, bmt (PVE73_11135).
* Tetrahydrofolate <=> 5,10-Methylenetetrahydrofolate. [Protein]-S8-aminomethyldihydrolipoyllysine + Tetrahydrofolate <=> Dihydrolipoylprotein + 5,10-Methylenetetrahydrofolate + Ammonia (R04125, EC 2.1.2.10). Catalysed by glycine cleavage system T protein (aminomethyltransferase): gcvT (PVE73_15780).
* 5,10-Methylenetetrahydrofolate <=> Dihydrofolate. dUMP + 5,10-Methylenetetrahydrofolate <=> Dihydrofolate + dTMP (R02101, EC 2.1.1.45). Catalysed by thymidylate synthase: PVE73_10820.
* Dihydrofolate <=> Tetrahydrofolate. Tetrahydrofolate + NAD+ <=> Dihydrofolate + NADH + H+ (R00936, EC 1.5.1.3). Catalysed by dihydrofolate reductase: PVE73_10825.
* Dihydrofolate <=> Tetrahydrofolate. Tetrahydrofolate + NADP+ <=> Dihydrofolate + NADPH + H+ (R00939, EC 1.5.1.3). Catalysed by dihydrofolate reductase: PVE73_10825.
* 5,10-Methylenetetrahydrofolate => 5-Methyltetrahydrofolate. 5-Methyltetrahydrofolate + NAD+ <=> 5,10-Methylenetetrahydrofolate + NADH + H+ (R07168, EC 1.5.1.54). Catalysed by methylenetetrahydrofolate reductase (NADH): PVE73_05420, metF (PVE73_10520).
* 5,10-Methenyltetrahydrofolate => Folinic acid. Folinic acid <=> 5,10-Methenyltetrahydrofolate + H2O (R02300, EC 2.1.2.10). Catalysed by glycine cleavage system T protein (aminomethyltransferase): gcvT.
* Folinic acid => 5,10-Methenyltetrahydrofolate. ATP + Folinic acid + H+ <=> ADP + Orthophosphate + 5,10-Methenyltetrahydrofolate (R02301, EC 6.3.3.2). Catalysed by 5-formyltetrahydrofolate cyclo-ligase: PVE73_03125, PVE73_21365.
* 5,10-Methenyltetrahydrofolate => Tetrahydrofolate. 5'-Phosphoribosylglycinamide + 5,10-Methenyltetrahydrofolate + H2O <=> 5'-Phosphoribosyl-N-formylglycinamide + Tetrahydrofolate (R04326, EC 2.1.2.2). Catalysed by phosphoribosylglycinamide formyltransferase 1: purN (PVE73_15945).
* 10-Formyltetrahydrofolate => Tetrahydrofolate. 10-Formyltetrahydrofolate + H2O <=> Formate + Tetrahydrofolate (R00944, EC 3.5.1.10). Catalysed by formyltetrahydrofolate deformylase: purU (PVE73_20340).
* 10-Formyltetrahydrofolate => Tetrahydrofolate. L-Methionyl-tRNA + 10-Formyltetrahydrofolate <=> Tetrahydrofolate + N-Formylmethionyl-tRNA (R03940, EC 2.1.2.9). Catalysed by methionyl-tRNA formyltransferase: fmt (PVE73_20555).
* 10-Formyltetrahydrofolate <=> Tetrahydrofolate. 10-Formyltetrahydrofolate + 5'-Phosphoribosylglycinamide <=> Tetrahydrofolate + 5'-Phosphoribosyl-N-formylglycinamide (R04325, EC 2.1.2.2). Catalysed by phosphoribosylglycinamide formyltransferase 1: purN.
* 10-Formyltetrahydrofolate <=> Tetrahydrofolate. 10-Formyltetrahydrofolate + 1-(5'-Phosphoribosyl)-5-amino-4-imidazolecarboxamide <=> Tetrahydrofolate + 1-(5'-Phosphoribosyl)-5-formamido-4-imidazolecarboxamide (R04560, EC 2.1.2.3). Catalysed by phosphoribosylaminoimidazolecarboxamide formyltransferase / IMP cyclohydrolase: purH (PVE73_01930).
* Folate => Tetrahydrofolate. Tetrahydrofolate + 2 NAD+ <=> Folate + 2 NADH + 2 H+ (R00937, EC 1.5.1.3). Catalysed by dihydrofolate reductase: PVE73_10825.
* Folate => Tetrahydrofolate. Tetrahydrofolate + 2 NADP+ <=> Folate + 2 NADPH + 2 H+ (R00940, EC 1.5.1.3). Catalysed by dihydrofolate reductase: PVE73_10825.
* Folate <=> Dihydrofolate. Dihydrofolate + NAD+ <=> Folate + NADH + H+ (R02235, EC 1.5.1.3). Catalysed by dihydrofolate reductase: PVE73_10825.
* Folate <=> Dihydrofolate. Dihydrofolate + NADP+ <=> Folate + NADPH + H+ (R02236, EC 1.5.1.3). Catalysed by dihydrofolate reductase: PVE73_10825.

Modules complete in this genome
* Tetrahydrofolate biosynthesis, GTP => THF (M00126)
* C1-unit interconversion, prokaryotes (M00140)
* Betaine biosynthesis, choline => betaine (M00555)
* Glycine cleavage system (M00621)
